Fatty acid beta-oxidation in Populus trichocarpa

Class: Lipid metabolism. Proteins placed by automatic annotation (unreviewed entries).

Member: enoyl-CoA hydratase (EC 4.2.1.17); 3-hydroxybutyryl-CoA epimerase (EC 5.1.2.3); Delta(3)-Delta(2)-enoyl-CoA isomerase (EC 5.3.3.8). Genes: POPTR_010G011900 (B9HXS9), POPTR_008G220400 (B9N038), POPTR_018G082900 (A0A2K1WXU5), A0A8A5KGU8, A0A8A5KJ00
  a (3S)-3-hydroxyacyl-CoA = a (2E)-enoyl-CoA + H2O [RHEA:16105]
  a 4-saturated-(3S)-3-hydroxyacyl-CoA = a (3E)-enoyl-CoA + H2O [RHEA:20724]
  (3S)-3-hydroxybutanoyl-CoA = (3R)-3-hydroxybutanoyl-CoA [RHEA:21760]
  a (3E)-enoyl-CoA = a 4-saturated (2E)-enoyl-CoA [RHEA:45228]
  a (3Z)-enoyl-CoA = a 4-saturated (2E)-enoyl-CoA [RHEA:45900]
Other members. Genes: POPTR_001G061000 (B9GMQ0), A0A8A5KID0
